A KEGG organism pathway
Organism: Brevibacillus brevis (Prokaryotes > Bacteria > Bacilli > Brevibacillus)
Derived from the reference map by orthology, which does not show that the pathway is active here.

[Reactions]
* D-Glucose 1-phosphate => dTDP-glucose. dTTP + D-Glucose 1-phosphate <=> Diphosphate + dTDP-glucose (R02328, EC 2.7.7.24). Catalysed by glucose-1-phosphate thymidylyltransferase: BBR47_25190.
* D-Glucose 1-phosphate <=> D-Glucose 6-phosphate (R08639, EC 5.4.2.2). Catalysed by phosphoglucomutase: pgcA (BBR47_17570).
* 1D-myo-Inositol 3-phosphate => myo-Inositol. 1D-myo-Inositol 3-phosphate + H2O <=> myo-Inositol + Orthophosphate (R01187, EC 3.1.3.25). Catalysed by myo-inositol-1(or 4)-monophosphatase: BBR47_11220, BBR47_42740, suhB (BBR47_43370).
* D-Glucose => D-Glucose 6-phosphate. ATP + D-Glucose <=> ADP + D-Glucose 6-phosphate (R00299, EC 2.7.1.2). Catalysed by glucokinase: glcK (BBR47_07070), BBR47_17180, BBR47_58090.

The pathway described above: Streptomycin biosynthesis - Brevibacillus brevis
KEGG pathway bbe00521
Class: Metabolism > Biosynthesis of other secondary metabolites
